FoF1-type ATP synthase in Coriobacterium glomerans PW2

Genome GCF_000195315.1 (Actinomycetota); 8 of 12 orthologous groups present.

- AtpA, FoF1-type ATP synthase, alpha subunit (COG0056; EC 7.1.2.2): CORGL_RS00965 (WP_013708058.1, 570 aa)
  ATP + H2O + 4 H(+)(in) = ADP + phosphate + 5 H(+)(out)
- AtpD, FoF1-type ATP synthase, beta subunit (COG0055; EC 7.1.2.2): CORGL_RS00975 (WP_013708060.1, 484 aa)
  ATP + H2O + 4 H(+)(in) = ADP + phosphate + 5 H(+)(out)
- AtpG, FoF1-type ATP synthase, gamma subunit (COG0224; EC 7.1.2.2): CORGL_RS00970 (WP_013708059.1, 303 aa)
  ATP + H2O + 4 H(+)(in) = ADP + phosphate + 5 H(+)(out)
- AtpH, FoF1-type ATP synthase, delta subunit (COG0712; EC 7.1.2.2): CORGL_RS00960 (WP_049777652.1, 161 aa)
  ATP + H2O + 4 H(+)(in) = ADP + phosphate + 5 H(+)(out)
- AtpC, FoF1-type ATP synthase, epsilon subunit (COG0355; EC 7.1.2.2): CORGL_RS00980 (WP_013708061.1, 130 aa)
  ATP + H2O + 4 H(+)(in) = ADP + phosphate + 5 H(+)(out)
- AtpB, FoF1-type ATP synthase, membrane subunit a (COG0356; EC 7.1.2.2): CORGL_RS00945 (WP_013708054.1, 265 aa)
  ATP + H2O + 4 H(+)(in) = ADP + phosphate + 5 H(+)(out)
- AtpF, FoF1-type ATP synthase, membrane subunit b or b' (COG0711; EC 7.1.2.2): CORGL_RS00955 (WP_013708056.1, 200 aa)
  ATP + H2O + 4 H(+)(in) = ADP + phosphate + 5 H(+)(out)
- AtpE, FoF1-type ATP synthase, membrane subunit c/Archaeal/vacuolar-type H+-ATPase, subunit K (COG0636; EC 7.1.2.2): CORGL_RS00950 (WP_013708055.1, 64 aa)
  ATP + H2O + 4 H(+)(in) = ADP + phosphate + 5 H(+)(out)
Not found in this genome: AtpI (COG3312), AtpZ (COG5336), Atp1 (COG5756), AtpR (COG5757)
